Molybdopterin biosynthesis in Halogeometricum borinquense DSM 11551

Class: Cofactor biosynthesis. Proteins placed by automatic annotation (unreviewed entries).

Member: GTP 3',8-cyclase (EC 4.1.99.22). Genes: moaA (Hbor_12600, E4NRR0)
  GTP + AH2 + S-adenosyl-L-methionine = (8S)-3',8-cyclo-7,8-dihydroguanosine 5'-triphosphate + 5'-deoxyadenosine + L-methionine + A + H(+) [RHEA:49576]
Member: cyclic pyranopterin monophosphate synthase (EC 4.6.1.17). Genes: moaC (Hbor_18860, E4NNB5)
  (8S)-3',8-cyclo-7,8-dihydroguanosine 5'-triphosphate = cyclic pyranopterin phosphate + diphosphate [RHEA:49580]
Other members. Genes: Hbor_07190 (E4NNG3), Hbor_07200 (E4NNG4)
